# Phytohormone action > auxin > perception and signal transduction > transcriptional repressor (IAA/AUX)

Organism: Zoysia japonica ssp. nagirizaki
Source: MapMan bin assignment (PLAZA 5.0)

Genes assigned to this bin (40):
- Zjn_sc00088.1.g01960.1.am.mk
- Zjn_sc00011.1.g07020.1.sm.mkhc
- Zjn_sc00027.1.g01970.1.sm.mkhc
- Zjn_sc00050.1.g02670.1.am.mkhc
- Zjn_sc00088.1.g01980.1.sm.mkhc
- Zjn_sc00007.1.g01680.1.am.mk
- Zjn_sc00122.1.g00770.1.am.mk
- Zjn_sc00014.1.g03780.1.sm.mkhc
- Zjn_sc00105.1.g01780.1.am.mk
- Zjn_sc00019.1.g02550.1.sm.mkhc
- Zjn_sc00013.1.g03980.1.sm.mkhc
- Zjn_sc00029.1.g01930.1.sm.mkhc
- Zjn_sc00071.1.g00390.1.sm.mk
- Zjn_sc00014.1.g07330.1.am.mk
- Zjn_sc00016.1.g02970.1.am.mk
- Zjn_sc00066.1.g00810.1.am.mkhc
- Zjn_sc00147.1.g00070.1.sm.mkhc
- Zjn_sc00069.1.g02440.1.sm.mkhc
- Zjn_sc00011.1.g06110.1.sm.mkhc
- Zjn_sc00024.1.g02230.1.am.mkhc
- Zjn_sc00065.1.g01920.1.am.mkhc
- Zjn_sc00007.1.g00820.1.am.mkhc
- Zjn_sc00031.1.g04570.1.sm.mk
- Zjn_sc00105.1.g01790.1.am.mk
- Zjn_sc00016.1.g01780.1.sm.mkhc
- Zjn_sc00013.1.g07180.1.am.mk
- Zjn_sc00050.1.g01310.1.am.mk
- Zjn_sc00008.1.g06260.1.am.mkhc
- Zjn_sc00051.1.g01000.1.am.mkhc
- Zjn_sc00005.1.g03740.1.am.mk
- Zjn_sc00107.1.g00840.1.sm.mkhc
- Zjn_sc00019.1.g02530.1.sm.mkhc
- Zjn_sc00012.1.g01850.1.sm.mkhc
- Zjn_sc00030.1.g02350.1.sm.mkhc
- Zjn_sc00011.1.g07820.1.sm.mkhc
- Zjn_sc00027.1.g04090.1.sm.mkhc
- Zjn_sc00045.1.g00150.1.am.mk
- Zjn_sc00066.1.g01480.1.sm.mkhc
- Zjn_sc00026.1.g00400.1.am.mkhc
- Zjn_sc00005.1.g04410.1.sm.mkhc

Identifier: 11.2.2.2
Parent bin: Phytohormone action > auxin > perception and signal transduction
